One subsystem of EMBL GEMs Janthinobacterium agaricidamnosum NBRC 102515 DSM 9628, a genome-scale metabolic model of Janthinobacterium agaricidamnosum NBRC 102515 DSM 9628: 13 reactions and 22 genes.
The model file names no subsystems; reactions are grouped by the subsystem or pathway that their identifiers have in BiGG, VMH, KEGG or MetaCyc, so a group may be only a fragment of its pathway.

reaction | equation | compartment | EC | gene rule | PMID
Aspartate-semialdehyde dehydrogenase | L-Aspartate 4-semialdehyde + NADP+ + Phosphate <-> 4-Phospho-L-aspartate + H+ + NADPH | cytosol | 1.2.1.11 | WP_081905461.1 | -
Aspartate kinase | L-Aspartate + ATP <-> 4-Phospho-L-aspartate + ADP | cytosol | 2.7.2.4 | WP_038493311.1 | -
L-allo-threonine dehydrogenase | L-Allo-threonine + NADP+ <-> L-2-Amino-3-oxobutanoate + H+ + NADPH | cytosol | 1.1.1.381 | WP_038493253.1 or WP_038494483.1 or WP_038497850.1 | -
Dihydrodipicolinate synthase | L-Aspartate 4-semialdehyde + Pyruvate -> 2,3-Dihydrodipicolinate + H+ + 2 H2O | cytosol | - | WP_038498899.1 or WP_051781356.1 | -
Dihydrodipicolinate reductase (NADPH) | 2,3-Dihydrodipicolinate + H+ + NADPH -> NADP+ + 2,3,4,5-Tetrahydrodipicolinate | cytosol | 1.3.1.26 | WP_038488176.1 | -
Tetrahydrodipicolinate succinylase | H2O + Succinyl-CoA + 2,3,4,5-Tetrahydrodipicolinate -> CoA + N-Succinyl-2-L-amino-6-oxoheptanedioate | cytosol | 2.3.1.117 | WP_038493559.1 or WP_038493640.1 or WP_081905249.1 | -
Succinyldiaminopimelate transaminase | 2-Oxoglutarate + N-Succinyl-LL-2,6-diaminoheptanedioate <-> L-Glutamate + N-Succinyl-2-L-amino-6-oxoheptanedioate | cytosol | 2.6.1.17 | WP_038487985.1 or WP_038493637.1 | -
Homoserine kinase | ATP + L-Homoserine -> ADP + H+ + O-Phospho-L-homoserine | cytosol | 2.7.1.39 | WP_038496241.1 | -
Threonine synthase | H2O + O-Phospho-L-homoserine -> Phosphate + L-Threonine | cytosol | 4.2.3.1 | WP_038492049.1 | -
Succinyl-diaminopimelate desuccinylase | H2O + N-Succinyl-LL-2,6-diaminoheptanedioate -> LL-2,6-Diaminoheptanedioate + Succinate | cytosol | 3.5.1.18 | WP_038493657.1 or WP_038494102.1 or WP_038495945.1 | -
Diaminopimelate epimerase | LL-2,6-Diaminoheptanedioate <-> Meso-2,6-Diaminoheptanedioate | cytosol | 5.1.1.7 | WP_038497243.1 | -
Diaminopimelate decarboxylase | Meso-2,6-Diaminoheptanedioate + H+ -> CO2 + L-Lysine | cytosol | 4.1.1.20 | WP_038490443.1 or WP_038492658.1 | -
Lysine decarboxylase | H+ + L-Lysine -> 1,5-Diaminopentane + CO2 | cytosol | 4.1.1.18 | WP_038491775.1 | -

Genes: WP_081905461.1, WP_038493311.1, WP_038493253.1, WP_038494483.1, WP_038497850.1, WP_038490443.1, WP_038492658.1, WP_038497243.1, WP_038488176.1, WP_038498899.1, WP_051781356.1, WP_038496241.1, WP_038491775.1, WP_038493657.1, WP_038494102.1, WP_038495945.1, WP_038487985.1, WP_038493637.1, WP_038493559.1, WP_038493640.1, WP_081905249.1, WP_038492049.1

Subsystem: Threonine and Lysine Metabolism